Heme synthesis in Cellulomonas massiliensis MGYG HGUT 01416
Subsystem of AGORA2 Cellulomonas massiliensis MGYG HGUT 01416, a genome-scale metabolic model of Cellulomonas massiliensis MGYG HGUT 01416, version 2.01. It holds 8 reactions and 7 genes.

- Fe2+ + Protoporphyrin -> 2 H+ + Protoheme in the cytosol. Ferrochelatase, Cytosol, encoded by Cellulomonas_massiliensis_MGYG_HGUT_01416__.RAST.CDS.1862. MetaNetX MNXR70157.
- Farnesyl diphosphate + H2O + Protoheme -> Heme O + Diphosphate in the cytosol. Heme O synthase (EC 2.5.1.-), encoded by Cellulomonas_massiliensis_MGYG_HGUT_01416__.RAST.CDS.2506. MetaNetX MNXR83103.
- L-Glutamate 1-semialdehyde <-> 5-Amino-4-oxopentanoate in the cytosol. glutamate-1-semialdehyde aminotransferase (EC 5.4.3.8), encoded by Cellulomonas_massiliensis_MGYG_HGUT_01416__.RAST.CDS.719. MetaNetX MNXR2422.
- 2 5-Amino-4-oxopentanoate -> 2 H2O + H+ + Porphobilinogen in the cytosol. Porphobilinogen Synthase (EC 4.2.1.24), encoded by Cellulomonas_massiliensis_MGYG_HGUT_01416__.RAST.CDS.718. Rhea 24067; KEGG R00036; MetaNetX MNXR103095.
- Hydroxymethylbilane -> H2O + Uroporphyrinogen III in the cytosol. Uroporphyrinogen-Iii Synthase (EC 4.2.1.75), encoded by Cellulomonas_massiliensis_MGYG_HGUT_01416__.RAST.CDS.644. KEGG R03165; MetaNetX MNXR105139.
- 4 H+ + Uroporphyrinogen III -> 4 CO2 + Coproporphyrinogen III in the cytosol. Uroporphyrinogen Decarboxylase (Uroporphyrinogen Iii) (EC 4.1.1.37), encoded by Cellulomonas_massiliensis_MGYG_HGUT_01416__.RAST.CDS.714. KEGG R03197; MetaNetX MNXR105140.
- Coproporphyrinogen III + 2 H+ + O2 -> 2 CO2 + 2 H2O + Protoporphyrinogen IX in the cytosol. Coproporphyrinogen Oxidase (O2 Required) (EC 1.3.3.3), encoded by Cellulomonas_massiliensis_MGYG_HGUT_01416__.RAST.CDS.2083. Rhea 18260; KEGG R03220; MetaNetX MNXR96880.
- UroporphyrinogenI + 4 H+ -> 4 CO2 + Coproporphyrinogen I in the cytosol. uroporphyrinogen decarboxylase (uroporphyrinogen I) (EC 4.1.1.37), encoded by Cellulomonas_massiliensis_MGYG_HGUT_01416__.RAST.CDS.714. MetaNetX MNXR5289.